One subsystem of Lelliottia_amnigena_S47_bc47_testmultiplegenomes (TheMEMOLab/SalmonMicrobialGenomeAtlas_SMGA), a genome-scale metabolic model of Lelliottia amnigena: 205 reactions and 412 genes (part 3 of 3).
The model file names no subsystems; reactions are grouped by the subsystem or pathway that their identifiers have in BiGG, VMH, KEGG or MetaCyc, so a group may be only a fragment of its pathway.

134. Chlorideproton antiport
   H+ [extracellular space] + 2 Chloride [cytosol] => H+ [cytosol] + 2 Chloride [extracellular space]
   Genes: Lelliottia_amnigena_S47_bc47__testmultiplegenomes.RAST.CDS.3037 or Lelliottia_amnigena_S47_bc47__testmultiplegenomes.RAST.CDS.3036

135. chloride Cl 1 transport via diffusion extracellular to periplasm
   Chloride [cytosol] <=> Chloride [extracellular space]
   Genes: (Lelliottia_amnigena_S47_bc47__testmultiplegenomes.RAST.CDS.4095 or Lelliottia_amnigena_S47_bc47__testmultiplegenomes.RAST.CDS.4094 or Lelliottia_amnigena_S47_bc47__testmultiplegenomes.RAST.CDS.3183 or Lelliottia_amnigena_S47_bc47__testmultiplegenomes.RAST.CDS.248) or (Lelliottia_amnigena_S47_bc47__testmultiplegenomes.RAST.CDS.248 or Lelliottia_amnigena_S47_bc47__testmultiplegenomes.RAST.CDS.3183 or Lelliottia_amnigena_S47_bc47__testmultiplegenomes.RAST.CDS.4095 or Lelliottia_amnigena_S47_bc47__testmultiplegenomes.RAST.CDS.4094)

136. deoxyguanosine transport in via proton symport periplasm
   Deoxyguanosine [extracellular space] + H+ [extracellular space] <=> H+ [cytosol] + Deoxyguanosine [cytosol]
   Genes: Lelliottia_amnigena_S47_bc47__testmultiplegenomes.RAST.CDS.4815

137. TRANS RXN 108Ecp
   Deoxyinosine [extracellular space] + H+ [extracellular space] <=> H+ [cytosol] + Deoxyinosine [cytosol]
   Genes: Lelliottia_amnigena_S47_bc47__testmultiplegenomes.RAST.CDS.4815

138. TRANS RXN 108Fcp
   Deoxyuridine [extracellular space] + H+ [extracellular space] <=> H+ [cytosol] + Deoxyuridine [cytosol]
   Genes: Lelliottia_amnigena_S47_bc47__testmultiplegenomes.RAST.CDS.4815

139. iron II transport via diffusion extracellular to periplasm
   Fe2+ [cytosol] <=> Fe2+ [extracellular space]
   Genes: Lelliottia_amnigena_S47_bc47__testmultiplegenomes.RAST.CDS.2150 or (Lelliottia_amnigena_S47_bc47__testmultiplegenomes.RAST.CDS.4295 or Lelliottia_amnigena_S47_bc47__testmultiplegenomes.RAST.CDS.4296 or Lelliottia_amnigena_S47_bc47__testmultiplegenomes.RAST.CDS.4297)

140. enterochelin transport secretion
   H+ [extracellular space] + Enterochelin [cytosol] <=> H+ [cytosol] + Enterochelin [extracellular space]
   Genes: Lelliottia_amnigena_S47_bc47__testmultiplegenomes.RAST.CDS.2619

141. TRANS RXN 16cp
   D-Galactonate [extracellular space] + H+ [extracellular space] <=> H+ [cytosol] + D-Galactonate [cytosol]
   Genes: Lelliottia_amnigena_S47_bc47__testmultiplegenomes.RAST.CDS.3878

142. Glucose dehydrogenase ubiquinone 8 as acceptor periplasm
   H2O [cytosol] + Ubiquinone-8 [extracellular space] + D-Glucose [cytosol] => H+ [cytosol] + Ubiquinol-8 [extracellular space] + D-Gluconate [cytosol]
   Genes: Lelliottia_amnigena_S47_bc47__testmultiplegenomes.RAST.CDS.2376 or Lelliottia_amnigena_S47_bc47__testmultiplegenomes.RAST.CDS.3061

143. RXN0 11cp, EC 7.4.2.i
   ATP [cytosol] + H2O [cytosol] + Reduced glutathione [extracellular space] => H+ [cytosol] + ADP [cytosol] + Phosphate [cytosol] + Reduced glutathione [cytosol]
   Genes: Lelliottia_amnigena_S47_bc47__testmultiplegenomes.RAST.CDS.2379 or Lelliottia_amnigena_S47_bc47__testmultiplegenomes.RAST.CDS.2378 or Lelliottia_amnigena_S47_bc47__testmultiplegenomes.RAST.CDS.2381 or Lelliottia_amnigena_S47_bc47__testmultiplegenomes.RAST.CDS.2380

144. hydrogen transport via diffusion extracellular to periplasm
   Hydrogen [cytosol] <=> Hydrogen [extracellular space]
   Genes: unknown gene

145. Mercury Hg plus 2 ABC transporter periplasm
   ATP [cytosol] + H2O [cytosol] + Mercury charged 2 [cytosol] => H+ [cytosol] + ADP [cytosol] + Phosphate [cytosol] + Mercury charged 2 [extracellular space]
   Genes: Lelliottia_amnigena_S47_bc47__testmultiplegenomes.RAST.CDS.2761 or Lelliottia_amnigena_S47_bc47__testmultiplegenomes.RAST.CDS.4234 or Lelliottia_amnigena_S47_bc47__testmultiplegenomes.RAST.CDS.2760 or Lelliottia_amnigena_S47_bc47__testmultiplegenomes.RAST.CDS.4235

146. hydrogenase ubiquinone 8 2 protons periplasm, EC 1.18.99.1
   2 H+ [cytosol] + Hydrogen [cytosol] + Ubiquinone-8 [cytosol] => 2 H+ [extracellular space] + Ubiquinol-8 [cytosol]
   Genes: Lelliottia_amnigena_S47_bc47__testmultiplegenomes.RAST.CDS.5035 and Lelliottia_amnigena_S47_bc47__testmultiplegenomes.RAST.CDS.5034 and Lelliottia_amnigena_S47_bc47__testmultiplegenomes.RAST.CDS.5033 and Lelliottia_amnigena_S47_bc47__testmultiplegenomes.RAST.CDS.5030 and (Lelliottia_amnigena_S47_bc47__testmultiplegenomes.RAST.CDS.2485 or Lelliottia_amnigena_S47_bc47__testmultiplegenomes.RAST.CDS.1208 or Lelliottia_amnigena_S47_bc47__testmultiplegenomes.RAST.CDS.1209) and Lelliottia_amnigena_S47_bc47__testmultiplegenomes.RAST.CDS.5036 and (Lelliottia_amnigena_S47_bc47__testmultiplegenomes.RAST.CDS.5032 or Lelliottia_amnigena_S47_bc47__testmultiplegenomes.RAST.CDS.5031)

147. TRANS RXN 24cp
   H+ [extracellular space] + Lactose [extracellular space] <=> H+ [cytosol] + Lactose [cytosol]
   Genes: Lelliottia_amnigena_S47_bc47__testmultiplegenomes.RAST.CDS.3986

148. maltohexaose transport via ABC system periplasm
   ATP [cytosol] + H2O [cytosol] + Maltohexaose [extracellular space] => H+ [cytosol] + ADP [cytosol] + Phosphate [cytosol] + Maltohexaose [cytosol]
   Genes: Lelliottia_amnigena_S47_bc47__testmultiplegenomes.RAST.CDS.3578 or (Lelliottia_amnigena_S47_bc47__testmultiplegenomes.RAST.CDS.3579 or Lelliottia_amnigena_S47_bc47__testmultiplegenomes.RAST.CDS.3580)

149. NMN permease periplasm
   NMN [extracellular space] <=> NMN [cytosol]
   Genes: Lelliottia_amnigena_S47_bc47__testmultiplegenomes.RAST.CDS.2473

150. 3 phenylpropionate transport via proton symport reversible periplasm
   H+ [extracellular space] + Phenylpropanoate [extracellular space] <=> H+ [cytosol] + Phenylpropanoate [cytosol]
   Genes: Lelliottia_amnigena_S47_bc47__testmultiplegenomes.RAST.CDS.120 or Lelliottia_amnigena_S47_bc47__testmultiplegenomes.RAST.CDS.119

151. TRANS RXN 27cp
   H+ [extracellular space] + Shikimate [extracellular space] <=> H+ [cytosol] + Shikimate [cytosol]
   Genes: Lelliottia_amnigena_S47_bc47__testmultiplegenomes.RAST.CDS.588 or Lelliottia_amnigena_S47_bc47__testmultiplegenomes.RAST.CDS.587

152. NADP transhydrogenase periplasm, EC 1.6.1.1
   2 H+ [extracellular space] + Nicotinamide adenine dinucleotide - reduced [cytosol] + Nicotinamide adenine dinucleotide phosphate [cytosol] => 2 H+ [cytosol] + Nicotinamide adenine dinucleotide [cytosol] + Nicotinamide adenine dinucleotide phosphate - reduced [cytosol]
   Genes: Lelliottia_amnigena_S47_bc47__testmultiplegenomes.RAST.CDS.1740 or Lelliottia_amnigena_S47_bc47__testmultiplegenomes.RAST.CDS.1739 or Lelliottia_amnigena_S47_bc47__testmultiplegenomes.RAST.CDS.1740 or Lelliottia_amnigena_S47_bc47__testmultiplegenomes.RAST.CDS.4054

153. TRANS RXNBWI 115637cemaizeexpCYS
   L-Cysteine [extracellular space] + H+ [extracellular space] <=> H+ [cytosol] + L-Cysteine [cytosol]
   Genes: unknown gene

154. Biotin uptake
   Biotin [extracellular space] + H+ [extracellular space] <=> H+ [cytosol] + Biotin [cytosol]
   Genes: unknown gene

155. S adenosylmethionine permease SAM3
   S-Adenosyl-L-methionine [extracellular space] + H+ [extracellular space] <=> H+ [cytosol] + S-Adenosyl-L-methionine [cytosol]
   Genes: unknown gene

156. NADH dehydrogenase ubiquinone 8 35 protons, EC 1.6.5.3
   4.5 H+ [cytosol] + Nicotinamide adenine dinucleotide - reduced [cytosol] + Ubiquinone-8 [cytosol] => 3.5 H+ [extracellular space] + Nicotinamide adenine dinucleotide [cytosol] + Ubiquinol-8 [cytosol]
   Genes: (Lelliottia_amnigena_S47_bc47__testmultiplegenomes.RAST.CDS.326 or Lelliottia_amnigena_S47_bc47__testmultiplegenomes.RAST.CDS.325) and Lelliottia_amnigena_S47_bc47__testmultiplegenomes.RAST.CDS.327 and Lelliottia_amnigena_S47_bc47__testmultiplegenomes.RAST.CDS.332 and Lelliottia_amnigena_S47_bc47__testmultiplegenomes.RAST.CDS.337 and Lelliottia_amnigena_S47_bc47__testmultiplegenomes.RAST.CDS.333 and Lelliottia_amnigena_S47_bc47__testmultiplegenomes.RAST.CDS.324 and Lelliottia_amnigena_S47_bc47__testmultiplegenomes.RAST.CDS.330 and Lelliottia_amnigena_S47_bc47__testmultiplegenomes.RAST.CDS.336 and (Lelliottia_amnigena_S47_bc47__testmultiplegenomes.RAST.CDS.328 or Lelliottia_amnigena_S47_bc47__testmultiplegenomes.RAST.CDS.329) and Lelliottia_amnigena_S47_bc47__testmultiplegenomes.RAST.CDS.334 and Lelliottia_amnigena_S47_bc47__testmultiplegenomes.RAST.CDS.331 and (Lelliottia_amnigena_S47_bc47__testmultiplegenomes.RAST.CDS.325 or Lelliottia_amnigena_S47_bc47__testmultiplegenomes.RAST.CDS.326) and Lelliottia_amnigena_S47_bc47__testmultiplegenomes.RAST.CDS.323 and Lelliottia_amnigena_S47_bc47__testmultiplegenomes.RAST.CDS.335

157. L asparate transport via proton symport 3 H
   L-Aspartate [extracellular space] + 3 H+ [extracellular space] => 3 H+ [cytosol] + L-Aspartate [cytosol]
   Genes: (Lelliottia_amnigena_S47_bc47__testmultiplegenomes.RAST.CDS.780 or Lelliottia_amnigena_S47_bc47__testmultiplegenomes.RAST.CDS.779) or Lelliottia_amnigena_S47_bc47__testmultiplegenomes.RAST.CDS.3479

158. Octadecanoate transport via proton symport
   H+ [extracellular space] + Octadecanoate (n-C18:0) [extracellular space] <=> H+ [cytosol] + Octadecanoate (n-C18:0) [cytosol]
   Genes: Lelliottia_amnigena_S47_bc47__testmultiplegenomes.RAST.CDS.260 or Lelliottia_amnigena_S47_bc47__testmultiplegenomes.RAST.CDS.1421

159. Hexadecanoate transport via proton symport
   H+ [extracellular space] + Hexadecanoate (n-C16:0) [extracellular space] <=> H+ [cytosol] + Hexadecanoate (n-C16:0) [cytosol]
   Genes: Lelliottia_amnigena_S47_bc47__testmultiplegenomes.RAST.CDS.260 or Lelliottia_amnigena_S47_bc47__testmultiplegenomes.RAST.CDS.1421

160. Tetradecanoate transport via proton symport
   H+ [extracellular space] + Tetradecanoate (n-C14:0) [extracellular space] <=> H+ [cytosol] + Tetradecanoate (n-C14:0) [cytosol]
   Genes: Lelliottia_amnigena_S47_bc47__testmultiplegenomes.RAST.CDS.260 or Lelliottia_amnigena_S47_bc47__testmultiplegenomes.RAST.CDS.1421

161. Fucose 1 phosphate transport via phosphate antiport
   2 Phosphate [cytosol] + L-Fucose 1-phosphate [extracellular space] <=> 2 Phosphate [extracellular space] + L-Fucose 1-phosphate [cytosol]
   Genes: Lelliottia_amnigena_S47_bc47__testmultiplegenomes.RAST.CDS.3846

162. Lead Pb plus 2 ABC transporter
   ATP [cytosol] + H2O [cytosol] + Pb [cytosol] => H+ [cytosol] + ADP [cytosol] + Phosphate [cytosol] + Pb [extracellular space]
   Genes: Lelliottia_amnigena_S47_bc47__testmultiplegenomes.RAST.CDS.2761 or Lelliottia_amnigena_S47_bc47__testmultiplegenomes.RAST.CDS.4234 or Lelliottia_amnigena_S47_bc47__testmultiplegenomes.RAST.CDS.2760 or Lelliottia_amnigena_S47_bc47__testmultiplegenomes.RAST.CDS.4235

163. L cystine transport via ABC system, EC 3.A.1.3.-
   ATP [cytosol] + H2O [cytosol] + L Cystine [extracellular space] <=> H+ [cytosol] + ADP [cytosol] + Phosphate [cytosol] + L Cystine [cytosol]
   Genes: Lelliottia_amnigena_S47_bc47__testmultiplegenomes.RAST.CDS.747 or Lelliottia_amnigena_S47_bc47__testmultiplegenomes.RAST.CDS.745 or Lelliottia_amnigena_S47_bc47__testmultiplegenomes.RAST.CDS.748

164. Methane Transport
   Methane [extracellular space] <=> Methane [cytosol]
   Genes: unknown gene

165. Methanol diffusion
   Methanol [extracellular space] <=> Methanol [cytosol]
   Genes: unknown gene

166. phosphate ABC transporter permease protein
   H+ [cytosol] + Diphosphate [cytosol] => H+ [extracellular space] + Diphosphate [extracellular space]
   Genes: Lelliottia_amnigena_S47_bc47__testmultiplegenomes.RAST.CDS.4211 or Lelliottia_amnigena_S47_bc47__testmultiplegenomes.RAST.CDS.4210

167. Pyridoxal transport
   Pyridoxal [extracellular space] <=> Pyridoxal [cytosol]
   Genes: unknown gene

168. Gly Cys ABC transporters, EC 3.A.1.5.-
   ATP [cytosol] + H2O [cytosol] + glycys [extracellular space] => H+ [cytosol] + ADP [cytosol] + Phosphate [cytosol] + glycys [cytosol]
   Genes: Lelliottia_amnigena_S47_bc47__testmultiplegenomes.RAST.CDS.1005 or Lelliottia_amnigena_S47_bc47__testmultiplegenomes.RAST.CDS.1006

169. phosphonate transporting ATPase, EC 3.6.3.28, 7.3.2.2
   ATP [cytosol] + H2O [cytosol] + ppn [extracellular space] => H+ [cytosol] + ADP [cytosol] + Phosphate [cytosol] + ppn [cytosol]
   Genes: Lelliottia_amnigena_S47_bc47__testmultiplegenomes.RAST.CDS.3504 or Lelliottia_amnigena_S47_bc47__testmultiplegenomes.RAST.CDS.3505 or Lelliottia_amnigena_S47_bc47__testmultiplegenomes.RAST.CDS.3506

170. Transport of 4 hydroxybenzoate
   H+ [extracellular space] + 4-Hydroxybenzoate [cytosol] <=> H+ [cytosol] + 4-Hydroxybenzoate [extracellular space]
   Genes: Lelliottia_amnigena_S47_bc47__testmultiplegenomes.RAST.CDS.4462 or Lelliottia_amnigena_S47_bc47__testmultiplegenomes.RAST.CDS.4463

171. ATP phosphohydrolase polar amino acid importing, EC 3.6.3.21
   ATP [cytosol] + H2O [cytosol] + L-Glutamate [extracellular space] => H+ [cytosol] + ADP [cytosol] + Phosphate [cytosol] + L-Glutamate [cytosol]
   Genes: Lelliottia_amnigena_S47_bc47__testmultiplegenomes.RAST.CDS.2544 or Lelliottia_amnigena_S47_bc47__testmultiplegenomes.RAST.CDS.2542 or Lelliottia_amnigena_S47_bc47__testmultiplegenomes.RAST.CDS.2543 or Lelliottia_amnigena_S47_bc47__testmultiplegenomes.RAST.CDS.2541

172. TRANS RXNBWI 115637cemaizeexpGLT
   H+ [cytosol] + L-Glutamate [cytosol] => L-Glutamate [extracellular space] + H+ [extracellular space]
   Genes: Lelliottia_amnigena_S47_bc47__testmultiplegenomes.RAST.CDS.3535 or Lelliottia_amnigena_S47_bc47__testmultiplegenomes.RAST.CDS.3535

173. Na plus glutamate symport
   L-Glutamate [extracellular space] + Sodium [extracellular space] <=> L-Glutamate [cytosol] + Sodium [cytosol]
   Genes: Lelliottia_amnigena_S47_bc47__testmultiplegenomes.RAST.CDS.4200

174. ATP phosphohydrolase polar amino acid importing, EC 3.6.3.21
   ATP [cytosol] + H2O [cytosol] + L-Lysine [extracellular space] => H+ [cytosol] + ADP [cytosol] + Phosphate [cytosol] + L-Lysine [cytosol]
   Genes: Lelliottia_amnigena_S47_bc47__testmultiplegenomes.RAST.CDS.291 or Lelliottia_amnigena_S47_bc47__testmultiplegenomes.RAST.CDS.293 or Lelliottia_amnigena_S47_bc47__testmultiplegenomes.RAST.CDS.292 or Lelliottia_amnigena_S47_bc47__testmultiplegenomes.RAST.CDS.295 or Lelliottia_amnigena_S47_bc47__testmultiplegenomes.RAST.CDS.294

175. L lysine transport out via proton antiport reversible
   H+ [extracellular space] + L-Lysine [cytosol] => H+ [cytosol] + L-Lysine [extracellular space]
   Genes: Lelliottia_amnigena_S47_bc47__testmultiplegenomes.RAST.CDS.3483

176. TRANS RXN 58cp
   H+ [extracellular space] + L-Lysine [extracellular space] <=> H+ [cytosol] + L-Lysine [cytosol]
   Genes: Lelliottia_amnigena_S47_bc47__testmultiplegenomes.RAST.CDS.412

177. nonpolar amino acid transporting ATPase, EC 3.6.3.22
   ATP [cytosol] + H2O [cytosol] + L-Leucine [extracellular space] => H+ [cytosol] + ADP [cytosol] + Phosphate [cytosol] + L-Leucine [cytosol]
   Genes: Lelliottia_amnigena_S47_bc47__testmultiplegenomes.RAST.CDS.4252 or Lelliottia_amnigena_S47_bc47__testmultiplegenomes.RAST.CDS.4253 or Lelliottia_amnigena_S47_bc47__testmultiplegenomes.RAST.CDS.4247 or (Lelliottia_amnigena_S47_bc47__testmultiplegenomes.RAST.CDS.1402 or Lelliottia_amnigena_S47_bc47__testmultiplegenomes.RAST.CDS.1389 or Lelliottia_amnigena_S47_bc47__testmultiplegenomes.RAST.CDS.1376 or Lelliottia_amnigena_S47_bc47__testmultiplegenomes.RAST.CDS.1377 or Lelliottia_amnigena_S47_bc47__testmultiplegenomes.RAST.CDS.1403 or Lelliottia_amnigena_S47_bc47__testmultiplegenomes.RAST.CDS.1364) or Lelliottia_amnigena_S47_bc47__testmultiplegenomes.RAST.CDS.4250 or Lelliottia_amnigena_S47_bc47__testmultiplegenomes.RAST.CDS.4251 or Lelliottia_amnigena_S47_bc47__testmultiplegenomes.RAST.CDS.4254

178. L leucine transport in via proton antiport vacuolar
   H+ [extracellular space] + L-Leucine [cytosol] <=> H+ [cytosol] + L-Leucine [extracellular space]
   Genes: Lelliottia_amnigena_S47_bc47__testmultiplegenomes.RAST.CDS.3475

179. TRANS RXNBWI 115637cemaizeexpLEU
   H+ [extracellular space] + L-Leucine [extracellular space] => H+ [cytosol] + L-Leucine [cytosol]
   Genes: unknown gene

180. nonpolar amino acid transporting ATPase, EC 3.6.3.22
   ATP [cytosol] + H2O [cytosol] + L-Proline [extracellular space] => H+ [cytosol] + ADP [cytosol] + Phosphate [cytosol] + L-Proline [cytosol]
   Genes: Lelliottia_amnigena_S47_bc47__testmultiplegenomes.RAST.CDS.5075 or Lelliottia_amnigena_S47_bc47__testmultiplegenomes.RAST.CDS.5074 or Lelliottia_amnigena_S47_bc47__testmultiplegenomes.RAST.CDS.5073

181. Na plus Proline L symporter
   Sodium [extracellular space] + L-Proline [extracellular space] <=> L-Proline [cytosol] + Sodium [cytosol]
   Genes: Lelliottia_amnigena_S47_bc47__testmultiplegenomes.RAST.CDS.2154

182. TRANS RXNBWI 115637cemaizeexpPRO
   H+ [cytosol] + L-Proline [cytosol] => H+ [extracellular space] + L-Proline [extracellular space]
   Genes: (Lelliottia_amnigena_S47_bc47__testmultiplegenomes.RAST.CDS.3495 or Lelliottia_amnigena_S47_bc47__testmultiplegenomes.RAST.CDS.3496 or Lelliottia_amnigena_S47_bc47__testmultiplegenomes.RAST.CDS.3187) or Lelliottia_amnigena_S47_bc47__testmultiplegenomes.RAST.CDS.2880

183. L proline transport via diffusion extracellular to periplasm
   L-Proline [cytosol] => L-Proline [extracellular space]
   Genes: Lelliottia_amnigena_S47_bc47__testmultiplegenomes.RAST.CDS.3187 or Lelliottia_amnigena_S47_bc47__testmultiplegenomes.RAST.CDS.3496 or Lelliottia_amnigena_S47_bc47__testmultiplegenomes.RAST.CDS.3495

184. RXNBWI 115367ce
   ATP [cytosol] + H2O [cytosol] + Co2+ [extracellular space] => H+ [cytosol] + ADP [cytosol] + Phosphate [cytosol] + Co2+ [cytosol]
   Genes: Lelliottia_amnigena_S47_bc47__testmultiplegenomes.RAST.CDS.5020 or Lelliottia_amnigena_S47_bc47__testmultiplegenomes.RAST.CDS.5019 or Lelliottia_amnigena_S47_bc47__testmultiplegenomes.RAST.CDS.5021

185. cobalt Co plus 2 transport via diffusion extracellular to periplasm
   Co2+ [cytosol] <=> Co2+ [extracellular space]
   Genes: Lelliottia_amnigena_S47_bc47__testmultiplegenomes.RAST.CDS.4109 or Lelliottia_amnigena_S47_bc47__testmultiplegenomes.RAST.CDS.4108

186. nonpolar amino acid transporting ATPase, EC 3.6.3.22
   ATP [cytosol] + H2O [cytosol] + L-Valine [extracellular space] => H+ [cytosol] + ADP [cytosol] + Phosphate [cytosol] + L-Valine [cytosol]
   Genes: Lelliottia_amnigena_S47_bc47__testmultiplegenomes.RAST.CDS.4252 or Lelliottia_amnigena_S47_bc47__testmultiplegenomes.RAST.CDS.4253 or Lelliottia_amnigena_S47_bc47__testmultiplegenomes.RAST.CDS.4247 or Lelliottia_amnigena_S47_bc47__testmultiplegenomes.RAST.CDS.4251 or (Lelliottia_amnigena_S47_bc47__testmultiplegenomes.RAST.CDS.1402 or Lelliottia_amnigena_S47_bc47__testmultiplegenomes.RAST.CDS.1364 or Lelliottia_amnigena_S47_bc47__testmultiplegenomes.RAST.CDS.1403 or Lelliottia_amnigena_S47_bc47__testmultiplegenomes.RAST.CDS.1377 or Lelliottia_amnigena_S47_bc47__testmultiplegenomes.RAST.CDS.1376 or Lelliottia_amnigena_S47_bc47__testmultiplegenomes.RAST.CDS.1389) or Lelliottia_amnigena_S47_bc47__testmultiplegenomes.RAST.CDS.4254

187. L valine proton antiport
   H+ [extracellular space] + L-Valine [cytosol] <=> H+ [cytosol] + L-Valine [extracellular space]
   Genes: Lelliottia_amnigena_S47_bc47__testmultiplegenomes.RAST.CDS.3475

188. TRANS RXNBWI 115637cemaizeexpVAL
   H+ [extracellular space] + L-Valine [extracellular space] => H+ [cytosol] + L-Valine [cytosol]
   Genes: unknown gene

189. spermidine transport via ABC system, EC 3.6.3.31
   ATP [cytosol] + H2O [cytosol] + Spermidine [extracellular space] => H+ [cytosol] + ADP [cytosol] + Phosphate [cytosol] + Spermidine [cytosol]
   Genes: (Lelliottia_amnigena_S47_bc47__testmultiplegenomes.RAST.CDS.2355 and Lelliottia_amnigena_S47_bc47__testmultiplegenomes.RAST.CDS.2356 and Lelliottia_amnigena_S47_bc47__testmultiplegenomes.RAST.CDS.2357) or Lelliottia_amnigena_S47_bc47__testmultiplegenomes.RAST.CDS.2037 or Lelliottia_amnigena_S47_bc47__testmultiplegenomes.RAST.CDS.2038 or Lelliottia_amnigena_S47_bc47__testmultiplegenomes.RAST.CDS.2035 or Lelliottia_amnigena_S47_bc47__testmultiplegenomes.RAST.CDS.2036

190. spermidine transport in via proton antiport
   H+ [extracellular space] + Spermidine [cytosol] <=> H+ [cytosol] + Spermidine [extracellular space]
   Genes: Lelliottia_amnigena_S47_bc47__testmultiplegenomes.RAST.CDS.1609 or Lelliottia_amnigena_S47_bc47__testmultiplegenomes.RAST.CDS.1608

191. nonpolar amino acid transporting ATPase, EC 3.6.3.22
   ATP [cytosol] + H2O [cytosol] + L-Isoleucine [extracellular space] => H+ [cytosol] + ADP [cytosol] + Phosphate [cytosol] + L-Isoleucine [cytosol]
   Genes: Lelliottia_amnigena_S47_bc47__testmultiplegenomes.RAST.CDS.4252 or Lelliottia_amnigena_S47_bc47__testmultiplegenomes.RAST.CDS.4253 or Lelliottia_amnigena_S47_bc47__testmultiplegenomes.RAST.CDS.4247 or Lelliottia_amnigena_S47_bc47__testmultiplegenomes.RAST.CDS.4251 or (Lelliottia_amnigena_S47_bc47__testmultiplegenomes.RAST.CDS.1377 or Lelliottia_amnigena_S47_bc47__testmultiplegenomes.RAST.CDS.1376 or Lelliottia_amnigena_S47_bc47__testmultiplegenomes.RAST.CDS.1389 or Lelliottia_amnigena_S47_bc47__testmultiplegenomes.RAST.CDS.1364 or Lelliottia_amnigena_S47_bc47__testmultiplegenomes.RAST.CDS.1403 or Lelliottia_amnigena_S47_bc47__testmultiplegenomes.RAST.CDS.1402) or Lelliottia_amnigena_S47_bc47__testmultiplegenomes.RAST.CDS.4254

192. L isoleucine transport in via proton antiport vacuolar
   H+ [extracellular space] + L-Isoleucine [cytosol] <=> H+ [cytosol] + L-Isoleucine [extracellular space]
   Genes: Lelliottia_amnigena_S47_bc47__testmultiplegenomes.RAST.CDS.3475

193. TRANS RXNBWI 115637cemaizeexpILE
   H+ [extracellular space] + L-Isoleucine [extracellular space] => H+ [cytosol] + L-Isoleucine [cytosol]
   Genes: unknown gene

194. nonpolar amino acid transporting ATPase, EC 3.6.3.22
   ATP [cytosol] + H2O [cytosol] + L-Methionine [extracellular space] => H+ [cytosol] + ADP [cytosol] + Phosphate [cytosol] + L-Methionine [cytosol]
   Genes: ((Lelliottia_amnigena_S47_bc47__testmultiplegenomes.RAST.CDS.1845 or Lelliottia_amnigena_S47_bc47__testmultiplegenomes.RAST.CDS.2747 or Lelliottia_amnigena_S47_bc47__testmultiplegenomes.RAST.CDS.1844 or Lelliottia_amnigena_S47_bc47__testmultiplegenomes.RAST.CDS.2987) and (Lelliottia_amnigena_S47_bc47__testmultiplegenomes.RAST.CDS.2744 or Lelliottia_amnigena_S47_bc47__testmultiplegenomes.RAST.CDS.2745 or Lelliottia_amnigena_S47_bc47__testmultiplegenomes.RAST.CDS.2986 or Lelliottia_amnigena_S47_bc47__testmultiplegenomes.RAST.CDS.1846)) or (Lelliottia_amnigena_S47_bc47__testmultiplegenomes.RAST.CDS.1847 or Lelliottia_amnigena_S47_bc47__testmultiplegenomes.RAST.CDS.2746 or Lelliottia_amnigena_S47_bc47__testmultiplegenomes.RAST.CDS.2985)

195. L methionine transport out via proton antiport
   H+ [extracellular space] + L-Methionine [cytosol] <=> H+ [cytosol] + L-Methionine [extracellular space]
   Genes: Lelliottia_amnigena_S47_bc47__testmultiplegenomes.RAST.CDS.3475

196. TRANS RXNBWI 115637cemaizeexpMET
   H+ [extracellular space] + L-Methionine [extracellular space] => H+ [cytosol] + L-Methionine [cytosol]
   Genes: unknown gene

197. Pantothenate reversible transport via proton symport
   H+ [cytosol] + pnto_R [cytosol] => H+ [extracellular space] + pnto_R [extracellular space]
   Genes: unknown gene

198. TRANS RXN 117cp
   Sodium [extracellular space] + pnto_R [extracellular space] <=> pnto_R [cytosol] + Sodium [cytosol]
   Genes: Lelliottia_amnigena_S47_bc47__testmultiplegenomes.RAST.CDS.4443

199. Copper transporting ATPase, EC 3.6.3.-, 3.6.3.4, 3.A.3.-.-
   ATP [cytosol] + H2O [cytosol] + Copper [cytosol] => H+ [cytosol] + ADP [cytosol] + Phosphate [cytosol] + Copper [extracellular space]
   Genes: Lelliottia_amnigena_S47_bc47__testmultiplegenomes.RAST.CDS.4235 or Lelliottia_amnigena_S47_bc47__testmultiplegenomes.RAST.CDS.2760 or Lelliottia_amnigena_S47_bc47__testmultiplegenomes.RAST.CDS.4234 or Lelliottia_amnigena_S47_bc47__testmultiplegenomes.RAST.CDS.2761

200. Copper transport via ABC system
   ATP [cytosol] + H2O [cytosol] + Copper [extracellular space] => H+ [cytosol] + ADP [cytosol] + Phosphate [cytosol] + Copper [cytosol]
   Genes: Lelliottia_amnigena_S47_bc47__testmultiplegenomes.RAST.CDS.4234 or Lelliottia_amnigena_S47_bc47__testmultiplegenomes.RAST.CDS.2761 or Lelliottia_amnigena_S47_bc47__testmultiplegenomes.RAST.CDS.2760 or Lelliottia_amnigena_S47_bc47__testmultiplegenomes.RAST.CDS.4235

201. TRANS RXN 141ce, EC 1.A.35.-.-
   Magnesium [cytosol] <=> Magnesium [extracellular space]
   Genes: Lelliottia_amnigena_S47_bc47__testmultiplegenomes.RAST.CDS.4108 or Lelliottia_amnigena_S47_bc47__testmultiplegenomes.RAST.CDS.4109

202. Mg2 plus importing ATPase, EC 3.6.3.2, 7.2.2.m
   ATP [cytosol] + H2O [cytosol] + Magnesium [extracellular space] => H+ [cytosol] + ADP [cytosol] + Phosphate [cytosol] + Magnesium [cytosol]
   Genes: unknown gene

203. Transport of succinate extracellular, EC 2.A.56.-.-
   H+ [extracellular space] + Succinate [extracellular space] <=> H+ [cytosol] + Succinate [cytosol]
   Genes: (Lelliottia_amnigena_S47_bc47__testmultiplegenomes.RAST.CDS.4175 or Lelliottia_amnigena_S47_bc47__testmultiplegenomes.RAST.CDS.4174) or Lelliottia_amnigena_S47_bc47__testmultiplegenomes.RAST.CDS.3182 or Lelliottia_amnigena_S47_bc47__testmultiplegenomes.RAST.CDS.2579 or (Lelliottia_amnigena_S47_bc47__testmultiplegenomes.RAST.CDS.779 or Lelliottia_amnigena_S47_bc47__testmultiplegenomes.RAST.CDS.780) or Lelliottia_amnigena_S47_bc47__testmultiplegenomes.RAST.CDS.4231 or Lelliottia_amnigena_S47_bc47__testmultiplegenomes.RAST.CDS.3479

204. TRANS RXN0 201cp
   Citrate [extracellular space] + Succinate [cytosol] <=> Succinate [extracellular space] + Citrate [cytosol]
   Genes: Lelliottia_amnigena_S47_bc47__testmultiplegenomes.RAST.CDS.689

205. Succintate transport via proton symport 3 H
   3 H+ [extracellular space] + Succinate [extracellular space] => 3 H+ [cytosol] + Succinate [cytosol]
   Genes: (Lelliottia_amnigena_S47_bc47__testmultiplegenomes.RAST.CDS.780 or Lelliottia_amnigena_S47_bc47__testmultiplegenomes.RAST.CDS.779) or Lelliottia_amnigena_S47_bc47__testmultiplegenomes.RAST.CDS.3479

Subsystem: Transport